Spermine degradation in Leersia perrieri

Class: Amine and polyamine degradation. Proteins placed by automatic annotation (unreviewed entries).

Other members. Genes: LPERR04G21420 (A0A0D9W9Q3), LPERR04G24630 (A0A0D9WAZ4), LPERR04G24640 (A0A0D9WAZ5), LPERR10G05180 (A0A0D9XIZ7), LPERR10G05340 (A0A0D9XJ20)
